Peptidoglycan biosynthesis in beta proteobacterium KB13

Class: Cell wall biogenesis. Proteins placed by automatic annotation (unreviewed entries).

Member: D-alanine--D-alanine ligase (EC 6.3.2.4). Genes: ddl (KB13_69, B6BWF0)
  2 D-alanine + ATP = D-alanyl-D-alanine + ADP + phosphate + H(+) [RHEA:11224]
Member: UDP-N-acetylmuramate dehydrogenase (EC 1.3.1.98). Genes: murB (KB13_266, B6BWE9)
  UDP-N-acetyl-alpha-D-muramate + NADP(+) = UDP-N-acetyl-3-O-(1-carboxyvinyl)-alpha-D-glucosamine + NADPH + H(+) [RHEA:12248]
Member: glutamate racemase (EC 5.1.1.3). Genes: murI (KB13_340, B6BWM2)
  L-glutamate = D-glutamate [RHEA:12813]
Member: UDP-N-acetylmuramoyl-L-alanine--D-glutamate ligase (EC 6.3.2.9). Genes: murD (KB13_830, B6BWE5)
  UDP-N-acetyl-alpha-D-muramoyl-L-alanine + D-glutamate + ATP = UDP-N-acetyl-alpha-D-muramoyl-L-alanyl-D-glutamate + ADP + phosphate + H(+) [RHEA:16429]
Member: UDP-N-acetylglucosamine 1-carboxyvinyltransferase (EC 2.5.1.7). Genes: murA (KB13_513, B6BVA9)
  phosphoenolpyruvate + UDP-N-acetyl-alpha-D-glucosamine = UDP-N-acetyl-3-O-(1-carboxyvinyl)-alpha-D-glucosamine + phosphate [RHEA:18681]
Member: UDP-N-acetylmuramate--L-alanine ligase (EC 6.3.2.8). Genes: murC (KB13_1274, B6BWE8)
  UDP-N-acetyl-alpha-D-muramate + L-alanine + ATP = UDP-N-acetyl-alpha-D-muramoyl-L-alanine + ADP + phosphate + H(+) [RHEA:23372]
Member: peptidoglycan glycosyltransferase (EC 2.4.99.28). Genes: mrcA (KB13_778, B6BW48), ftsW (KB13_802, B6BWE6)
  [GlcNAc-(1->4)-Mur2Ac(oyl-L-Ala-gamma-D-Glu-L-Lys-D-Ala-D-Ala)](n)-di-trans,octa-cis-undecaprenyl diphosphate + beta-D-GlcNAc-(1->4)-Mur2Ac(oyl-L-Ala-gamma-D-Glu-L-Lys-D-Ala-D-Ala)-di-trans,octa-cis-undecaprenyl diphosphate = [GlcNAc-(1->4)-Mur2Ac(oyl-L-Ala-gamma-D-Glu-L-Lys-D-Ala-D-Ala)](n+1)-di-trans,octa-cis-undecaprenyl diphosphate + di-trans,octa-cis-undecaprenyl diphosphate + H(+) [RHEA:23708]
Member: UDP-N-acetylmuramoyl-tripeptide--D-alanyl-D-alanine ligase (EC 6.3.2.10). Genes: murF (KB13_900, B6BWE3)
  D-alanyl-D-alanine + UDP-N-acetyl-alpha-D-muramoyl-L-alanyl-gamma-D-glutamyl-meso-2,6-diaminopimelate + ATP = UDP-N-acetyl-alpha-D-muramoyl-L-alanyl-gamma-D-glutamyl-meso-2,6-diaminopimeloyl-D-alanyl-D-alanine + ADP + phosphate + H(+) [RHEA:28374]
Member: phospho-N-acetylmuramoyl-pentapeptide-transferase (EC 2.7.8.13). Genes: mraY (KB13_1298, B6BWE4)
  UDP-N-acetyl-alpha-D-muramoyl-L-alanyl-gamma-D-glutamyl-meso-2,6-diaminopimeloyl-D-alanyl-D-alanine + di-trans,octa-cis-undecaprenyl phosphate = di-trans,octa-cis-undecaprenyl diphospho-N-acetyl-alpha-D-muramoyl-L-alanyl-D-glutamyl-meso-2,6-diaminopimeloyl-D-alanyl-D-alanine + UMP [RHEA:28386]
Member: undecaprenyldiphospho-muramoylpentapeptide beta-N-acetylglucosaminyltransferase (EC 2.4.1.227). Genes: murG (KB13_882, B6BWE7)
  di-trans,octa-cis-undecaprenyl diphospho-N-acetyl-alpha-D-muramoyl-L-alanyl-D-glutamyl-meso-2,6-diaminopimeloyl-D-alanyl-D-alanine + UDP-N-acetyl-alpha-D-glucosamine = di-trans,octa-cis-undecaprenyl diphospho-[N-acetyl-alpha-D-glucosaminyl-(1->4)]-N-acetyl-alpha-D-muramoyl-L-alanyl-D-glutamyl-meso-2,6-diaminopimeloyl-D-alanyl-D-alanine + UDP + H(+) [RHEA:31227]
Other members. Genes: KB13_755 (B6BUL9), mviN (KB13_547, B6BUX0), KB13_1306 (B6BUY5), KB13_693 (B6BWE2)
